Pathway: beta-Alanine metabolism - Pragia fontium
KEGG pathway pfq00410
Organism: Pragia fontium (Prokaryotes > Bacteria > Enterobacteria > Pragia)
Projected from a reference pathway through KEGG orthologs, so not all of it need apply to this organism.
Class: Metabolism > Metabolism of other amino acids

[Reactions]
  3-Oxopropanoate => Acetyl-CoA. 3-Oxopropanoate + CoA + NAD+ <=> Acetyl-CoA + CO2 + NADH + H+ (R00705, EC 1.2.1.18, 1.2.1.27). Catalysed by malonate-semialdehyde dehydrogenase (acetylating) / methylmalonate-semialdehyde dehydrogenase: QQ39_01180.
  3-Oxopropanoate => Acetyl-CoA. 3-Oxopropanoate + CoA + NADP+ <=> Acetyl-CoA + CO2 + NADPH + H+ (R00706, EC 1.2.1.18). Catalysed by malonate-semialdehyde dehydrogenase (acetylating) / methylmalonate-semialdehyde dehydrogenase: QQ39_01180.
  beta-Alanine => Pantothenate. ATP + (R)-Pantoate + beta-Alanine <=> AMP + Diphosphate + Pantothenate (R02473, EC 6.3.2.1). Catalysed by pantoate--beta-alanine ligase: QQ39_09810.
  L-Aspartate => beta-Alanine. L-Aspartate <=> beta-Alanine + CO2 (R00489, EC 4.1.1.11). Catalysed by aspartate 1-decarboxylase: QQ39_09805.
  3-Ureidopropionate <=> beta-Alanine. 3-Ureidopropionate + H2O <=> beta-Alanine + CO2 + Ammonia (R00905, EC 3.5.1.6). Catalysed by beta-ureidopropionase / N-carbamoyl-L-amino-acid hydrolase: QQ39_08065.
  Spermidine => 1,3-Diaminopropane + 4-Aminobutyraldehyde. Spermidine + Oxygen + H2O <=> 1,3-Diaminopropane + 4-Aminobutyraldehyde + Hydrogen peroxide (R01914, EC 1.5.99.6). Catalysed by spermidine dehydrogenase: QQ39_09650.
